MapMan bin: Coenzyme metabolism > tetrapyrrol biosynthesis > chlorophyll metabolism > protochlorophyllide oxidoreductase (POR) activities > light-dependent POR chaperone (CPP1)
Species: Ostreococcus lucimarinus
Database: MapMan bin assignment (Mercator4 X4, Ensembl Plants 39)
Identifier: 7.12.6.5.2
Parent bin: Coenzyme metabolism > tetrapyrrol biosynthesis > chlorophyll metabolism > protochlorophyllide oxidoreductase (POR) activities

Genes assigned to this bin (1):
- OSTLU_42185 (predicted protein)
